1307443.5 (emmamglass/PATHGENN): Sulfur metabolism
Organism: Fusobacterium hwasookii ChDC F206
4 reactions and 5 genes.
The model file names no subsystems; reactions are grouped by the subsystem or pathway that their identifiers have in BiGG, VMH, KEGG or MetaCyc, so a group may be only a fragment of its pathway.
Identifiers like pdf:CD630DERM_13110 are KEGG genes, often of other species, which seem to stand in for this genome's matching genes.

1. 3'-Phospho-5'-Adenylyl Sulfate 3'-Phosphohydrolase, EC 3.1.3.7
   H2O + 3-phosphoadenylylsulfate → Phosphate + APS  (cytosol)
   Genes: pdf:CD630DERM_13110 or fhw:RN87_07995

2. alkanesulfonate, reduced-FMN:oxygen oxidoreductase, EC 1.14.14.5
   Alkanesulfonate + O2 + FMNH2 ⇌ H2O + FMN + Sulfite + RCHO  (cytosol)
   Genes: pam:PANA_1376 or ter:Tery_3252

3. Sulfite Reductase (Ferredoxin), EC 1.8.7.1
   Sulfite + 6 Reducedferredoxin + 6 H+ ⇌ 6 Oxidizedferredoxin + 3 H2O + H2S  (cytosol)
   Genes: fhw:RN87_08145

4. L-Homocysteine Hydrogen-Sulfide-Lyase (Deaminating; 2-Oxobutanoate-Forming), EC 4.4.1.2
   H2O + Homocysteine → NH3 + H+ + 2-Oxobutyrate + H2S  (cytosol)